Transport, Outer Membrane Porin in Corynebacterium appendicis CIP 107643 DSM 44531
Subsystem of EMBL GEMs Corynebacterium appendicis CIP 107643 DSM 44531, a genome-scale metabolic model of Corynebacterium appendicis CIP 107643 DSM 44531. It holds 24 reactions.
The model file names no subsystems; reactions are grouped by the subsystem or pathway that their identifiers have in BiGG, VMH, KEGG or MetaCyc, so a group may be only a fragment of its pathway.

- 4-Aminobutanoate [extracellular space] ⇌ 4-Aminobutanoate [periplasm]. 4-aminobutyrate transport via diffusion (extracellular to periplasm), no gene assigned.
- D-Alanyl-D-alanine [extracellular space] ⇌ D-Alanyl-D-alanine [periplasm]. D-alanyl-D-alanine (DalaDala) transport via diffusion (extracellular to periplasm), no gene assigned.
- L-Aspartate [extracellular space] ⇌ L-Aspartate [periplasm]. L-aspartate transport via diffusion (extracellular to periplasm), no gene assigned.
- Cadmium [extracellular space] ⇌ Cadmium [periplasm]. Cadmium (Cd+2) transport via diffusion (extracellular to periplasm), no gene assigned.
- Choline [extracellular space] ⇌ Choline [periplasm]. Choline transport via diffusion (extracellular to periplasm), no gene assigned.
- Cu+ [extracellular space] ⇌ Cu+ [periplasm]. Copper (Cu+1) transport via diffusion (extracellular to periplasm), no gene assigned.
- Decanoate (n-C10:0) [extracellular space] ⇌ Decanoate (n-C10:0) [periplasm]. Decanoate transport via diffusion (extracellular to periplasm), no gene assigned.
- Formaldehyde [extracellular space] ⇌ Formaldehyde [periplasm]. Formaldehyde transport via diffusion (extracellular to periplasm), no gene assigned.
- Sn-Glycero-3-phosphoethanolamine [extracellular space] ⇌ Sn-Glycero-3-phosphoethanolamine [periplasm]. Glycero-3-phosphoethanolamine transport via diffusion (extracellular to periplasm), no gene assigned.
- L-Glutamine [extracellular space] ⇌ L-Glutamine [periplasm]. L-glutamine transport via diffusion (extracellular to periplasm), no gene assigned.
- L-Glutamate [extracellular space] ⇌ L-Glutamate [periplasm]. L-glutamate transport via diffusion (extracellular to periplasm), no gene assigned.
- Reduced glutathione [extracellular space] ⇌ Reduced glutathione [periplasm]. Glutathione transport via diffusion (extracellular to periplasm), no gene assigned.
- H2O [extracellular space] ⇌ H2O [periplasm]. H2O transport via diffusion (extracellular to periplasm), spontaneous (no gene).
- Hg2+ [extracellular space] ⇌ Hg2+ [periplasm]. Mercury (Hg+2) transport via diffusion (extracellular to periplasm), no gene assigned.
- L-Histidine [extracellular space] ⇌ L-Histidine [periplasm]. L-histidine transport via diffusion (extracellular to periplasm), no gene assigned.
- Hexanoate (n-C6:0) [extracellular space] ⇌ Hexanoate (n-C6:0) [periplasm]. Hexanoate transport via diffusion (extracellular to periplasm), no gene assigned.
- Potassium [extracellular space] ⇌ Potassium [periplasm]. Potassium transport via diffusion (extracellular to periplasm), no gene assigned.
- Magnesium [extracellular space] ⇌ Magnesium [periplasm]. Magnesium (Mg+2) transport via diffusion (extracellular to periplasm), no gene assigned.
- Ammonium [extracellular space] ⇌ Ammonium [periplasm]. Ammonia transport via diffusion (extracellular to periplasm), spontaneous (no gene).
- Octanoate (n-C8:0) [extracellular space] ⇌ Octanoate (n-C8:0) [periplasm]. Octanoate transport via diffusion (extracellular to periplasm), no gene assigned.
- Propionate (n-C3:0) [extracellular space] ⇌ Propionate (n-C3:0) [periplasm]. Propionate transport via diffusion, no gene assigned.
- Shikimate [extracellular space] ⇌ Shikimate [periplasm]. Shikimate transport via diffusion (extracellular to periplasm), no gene assigned.
- UMP [extracellular space] ⇌ UMP [periplasm]. UMP transport via diffusion (extracellular to periplasm), no gene assigned.
- Uracil [extracellular space] ⇌ Uracil [periplasm]. Uracil transport via diffusion (extracellular to periplasm), no gene assigned.